# Chromatin organisation > chromatin structure > DNA bridging > linker histone (H1)

Organism: Cucumis sativus
Source: MapMan bin assignment (MapMan store resource 536)

Genes assigned to this bin (3):
- csav3_2g003970
- csav3_6g036780
- csav3_6g046960

Identifier: 12.1.2.1
Parent bin: Chromatin organisation > chromatin structure > DNA bridging
